Pathway: Nicotinate and nicotinamide metabolism - Marasmius oreades (fairy-ring mushroom)
KEGG pathway more00760
Organism: Marasmius oreades (fairy-ring mushroom) (Eukaryotes > Fungi > Basidiomycetes > Agaricomycetes)
Derived from the reference map by orthology, which does not show that the pathway is active here.
Class: Metabolism > Metabolism of cofactors and vitamins

[NAD biosynthesis, aspartate => quinolinate => NAD (module M00115, partly present)]
(1) L-Aspartate => Iminoaspartate. Reaction R00481 or R07410 or R07407. No gene is listed for this step.
(2) Iminoaspartate => Quinolinate. Reaction R04292. No gene is listed for this step.
(3) Quinolinate => Nicotinate D-ribonucleotide. Nicotinate D-ribonucleotide + Diphosphate + CO2 <=> Quinolinate + 5-Phospho-alpha-D-ribose 1-diphosphate (R03348, EC 2.4.2.19). Catalysed by nicotinate-nucleotide pyrophosphorylase (carboxylating): E1B28_004170 (66073246).
(4) Nicotinate D-ribonucleotide <=> Deamino-NAD+. ATP + Nicotinate D-ribonucleotide <=> Diphosphate + Deamino-NAD+ (R03005, EC 2.7.7.1, 2.7.7.18). Catalysed by nicotinamide mononucleotide adenylyltransferase: E1B28_010182 (66079258); nicotinamide-nucleotide adenylyltransferase: E1B28_011102 (66080177).
(5) Deamino-NAD+ => NAD+. ATP + Deamino-NAD+ + L-Glutamine + H2O <=> AMP + Diphosphate + NAD+ + L-Glutamate (R00257, EC 6.3.5.1). Catalysed by NAD+ synthase (glutamine-hydrolysing): QNS1 (66076399).

[Further reactions]
* Succinate semialdehyde => Succinate. Succinate semialdehyde + NAD+ + H2O <=> Succinate + NADH + H+ (R00713, EC 1.2.1.16). Catalysed by succinate-semialdehyde dehydrogenase / glutarate-semialdehyde dehydrogenase: E1B28_004772 (66073848).
* Succinate semialdehyde => Succinate. Succinate semialdehyde + NADP+ + H2O <=> Succinate + NADPH + H+ (R00714, EC 1.2.1.16, 1.2.1.79). Catalysed by succinate-semialdehyde dehydrogenase / glutarate-semialdehyde dehydrogenase: E1B28_004772.
* Nicotinate D-ribonucleotide <=> Nicotinate. Nicotinate D-ribonucleotide + Diphosphate + ADP + Orthophosphate <=> Nicotinate + 5-Phospho-alpha-D-ribose 1-diphosphate + ATP + H2O + H+ (R01724, EC 6.3.4.21). Catalysed by nicotinate phosphoribosyltransferase: E1B28_011343 (66080418).
* Nicotinate D-ribonucleotide => Nicotinate D-ribonucleoside. Nicotinate D-ribonucleotide + H2O <=> Nicotinate D-ribonucleoside + Orthophosphate (R03346, EC 3.1.3.5, 3.1.3.-). Catalysed by 5'-nucleotidase: E1B28_005020 (66074096), E1B28_008535 (66077611); pyrimidine and pyridine-specific 5'-nucleotidase: E1B28_004257 (66073333).
* Nicotinate D-ribonucleoside <=> Nicotinate. Nicotinate D-ribonucleoside + Orthophosphate <=> Nicotinate + alpha-D-Ribose 1-phosphate + H+ (R02295, EC 2.4.2.1). Catalysed by purine-nucleoside phosphorylase: E1B28_006302 (66075378).
* Nicotinate D-ribonucleoside => Nicotinate D-ribonucleotide. Nicotinate D-ribonucleotide + ADP <=> Nicotinate D-ribonucleoside + ATP (R03347, EC 2.7.1.173). Catalysed by nicotinamide/nicotinate riboside kinase: E1B28_005024 (66074100), E1B28_005222 (66074298), E1B28_010022 (66079098).
* Deamino-NAD+ => Nicotinate D-ribonucleotide. Deamino-NAD+ + H2O <=> AMP + Nicotinate D-ribonucleotide (R03004, EC 3.6.1.22). Catalysed by NAD+ diphosphatase: E1B28_010213 (66079289), E1B28_010216 (66079292).
* NAD+ => Nicotinamide D-ribonucleotide. NAD+ + H2O <=> AMP + Nicotinamide D-ribonucleotide (R00103, EC 3.6.1.22). Catalysed by NAD+ diphosphatase: E1B28_010213, E1B28_010216.
* Nicotinamide D-ribonucleotide <=> NAD+. ATP + Nicotinamide D-ribonucleotide <=> Diphosphate + NAD+ (R00137, EC 2.7.7.1, 2.7.7.18). Catalysed by nicotinamide mononucleotide adenylyltransferase: E1B28_010182; nicotinamide-nucleotide adenylyltransferase: E1B28_011102.
* NAD+ => NADP+. ATP + NAD+ <=> ADP + NADP+ (R00104, EC 2.7.1.23). Catalysed by NAD+ kinase: E1B28_009943 (66079019).
* NAD+ => Nicotinamide. NAD+ + Histone N6-acetyl-L-lysine + H2O <=> Nicotinamide + Histone-L-lysine + O-Acetyl-ADP-ribose + H+ (R10633, EC 2.3.1.286). Catalysed by NAD-dependent protein deacetylase SIR2: E1B28_003996 (66073072), E1B28_012115 (66081190); NAD-dependent protein deacetylase/lipoamidase sirtuin 4: E1B28_007308 (66076384).
* NAD+ => Nicotinamide. NAD+ + Protein N6-acetyl-L-lysine + H2O <=> Nicotinamide + Protein lysine + O-Acetyl-ADP-ribose + H+ (R10634, EC 2.3.1.286). Catalysed by NAD-dependent protein deacetylase SIR2: E1B28_003996, E1B28_012115; NAD-dependent protein deacetylase/lipoamidase sirtuin 4: E1B28_007308.
* NAD+ <=> NADP+. NADPH + NAD+ + H+ <=> NADP+ + NADH + H+ (R13176, EC 7.1.1.1). Catalysed by proton-translocating NAD(P)+ transhydrogenase: E1B28_008903 (66077979).
* Nicotinamide D-ribonucleotide => Nicotinamide-beta-riboside. Nicotinamide D-ribonucleotide + H2O <=> Nicotinamide-beta-riboside + Orthophosphate (R02323, EC 3.1.3.5, 3.1.3.-). Catalysed by 5'-nucleotidase: E1B28_005020, E1B28_008535; pyrimidine and pyridine-specific 5'-nucleotidase: E1B28_004257.
* Nicotinamide-beta-riboside <=> Nicotinamide. Nicotinamide-beta-riboside + Orthophosphate <=> Nicotinamide + alpha-D-Ribose 1-phosphate (R02294, EC 2.4.2.1). Catalysed by purine-nucleoside phosphorylase: E1B28_006302.
* Nicotinamide-beta-riboside => Nicotinamide D-ribonucleotide. ATP + Nicotinamide-beta-riboside <=> ADP + Nicotinamide D-ribonucleotide (R02324, EC 2.7.1.22). Catalysed by nicotinamide/nicotinate riboside kinase: E1B28_005024, E1B28_005222, E1B28_010022.
